Organism: Haematospirillum jordaniae. Proteins placed by automatic annotation (unreviewed entries).

Sub-pathway: UDP from UMP (UMPK route)
Step 1 of 1: UMP kinase (EC 2.7.4.22). Genes: pyrH (AY555_07760, A0A143DFZ6)
  UMP + ATP = UDP + ADP [RHEA:24400]

Sub-pathway: CTP from UDP
Step 2 of 2: CTP synthase (glutamine hydrolyzing) (EC 6.3.4.2). Genes: pyrG (AY555_08870, A0A143DEX6)
  UTP + L-glutamine + ATP + H2O = CTP + L-glutamate + ADP + phosphate + 2 H(+) [RHEA:26426]
  UTP + NH4(+) + ATP = CTP + ADP + phosphate + 2 H(+) [RHEA:16597]
  L-glutamine + H2O = L-glutamate + NH4(+) [RHEA:15889]

Pathway: CTP biosynthesis via de novo pathway (pyrimidine metabolism) in Haematospirillum jordaniae.
